# DNA replication - Natronorubrum daqingense
KEGG pathway hda03030
Organism: Natronorubrum daqingense (Prokaryotes > Archaea > Methanobacteriota > Natronorubrum)
Projected from a reference pathway through KEGG orthologs, so not all of it need apply to this organism.
Class: Genetic Information Processing > Replication and repair

Genes
* BB347_00330: DNA primase [K02316; EC 2.7.7.101]
* BB347_07395: ribonuclease H [K03469; EC 3.1.26.4]
* BB347_00770: ribonuclease HII [K03470; EC 3.1.26.4]
* ligA (BB347_13405): DNA ligase (NAD(+)) LigA [K01972; EC 6.5.1.2]
* BB347_00635: DNA polymerase I [K02319; EC 2.7.7.7]
* BB347_03700: DNA polymerase elongation subunit [K02319; EC 2.7.7.7]
* BB347_14015: DNA polymerase II [K02323; EC 2.7.7.7]
* BB347_13670: type III effector protein [K02322; EC 2.7.7.7]
* BB347_12510: cell division protein [K10726; EC 5.6.2.3]
* BB347_07480: DNA primase [K02683; EC 2.7.7.102]
* BB347_15060: DNA primase [K18882]
* BB347_15465: replication factor A [K07466]
* BB347_15075: DNA polymerase sliding clamp [K04802]
* BB347_17990: hypothetical protein [K04802]
* rfc (BB347_14070): replication factor C small subunit [K04801]
* BB347_14155: replication factor C small subunit 2 [K04801]
* BB347_05635: AAA family ATPase [K04800]
* BB347_09050: AAA family ATPase [K10742; EC 5.6.2.3, 3.1.-.-]
* BB347_03225: flap endonuclease-1 [K04799; EC 3.1.-.-]
* BB347_05250: DNA ligase [K10747; EC 6.5.1.1, 6.5.1.6, 6.5.1.7]
